Starch biosynthesis

Organism: Quercus suber
Source: Plant Reactome R-QSU-1119477; GO: starch biosynthetic process (GO:0019252)

Inferred computationally, by protein orthology, from the curated rice pathway; names of forms and residue numbers follow that pathway's proteins.

Part of: Carbohydrate metabolism; Regulatory network of nutrient accumulation; Root gravitropism

Steps, following the curated links (steps without a link are placed after those that make their inputs):

Step 1: Glucose-6-phosphate isomerase
Fru(6)P => G6P
Location: cytosol
Where:
  Fru(6)P = beta-D-fructofuranose 6-phosphate(2-)
  G6P = alpha-D-glucose 6-phosphate(2-)

Step 2: Glucose-6-phosphate/phosphate transport
G6P [cytosol] => G6P [amyloplast]
Catalysed by: Homologues of OsGPT1 [amyloplast], glucose-6-phosphate transmembrane transporter activity
Where:
  Homologues of OsGPT1 = any of gene-CFP56_62295, gene-CFP56_53044

Step 3: Phosphoglucomutase
G6P => G1P
Location: cytosol
Catalysed by: phosphoglucomutase, phosphoglucomutase activity (EC 5.4.2.2)
Where:
  G1P = alpha-D-glucose 1-phosphate(2-)
  phosphoglucomutase = any of gene-CFP56_60816, gene-CFP56_49752
Follows, from another pathway: UTP--glucose-1-phosphate uridylyltransferase (in Galactose degradation II)
Followed by: step 8, step 4
Leads on, in another pathway, to: UTP--glucose-1-phosphate uridylyltransferase (in Galactose degradation II); alpha-D-glucose 6-phosphate <=> fructose-6-phosphate [cytosol] (in Cytosolic glycolysis); UTP--glucose-1-phosphate uridylyltransferase (in Sucrose biosynthesis)

Step 4: Glucose-1-phosphate adenylyltransferase (amyloplast)
G1P + ATP + H+ => PPi + ADP-alpha-D-glucose
Location: amyloplast
Catalysed by: AGPase-amyloplast-located, glucose-1-phosphate adenylyltransferase activity (EC 2.7.7.27)
Where:
  ADP-alpha-D-glucose = ADP alpha-D-glucoside
  AGPase-amyloplast-located = complex of 2 gene-CFP56_57272, 2 AGPL
  AGPL = any of LOC112007588, Homologues of AGPL3
  Homologues of AGPL3 = any of gene-CFP56_21413, gene-CFP56_51288

Step 5: Starch synthase (amyloplast)
ADP-alpha-D-glucose + (1,4-alpha-glycosyl)n => (1,4-alpha-glycosyl)n + ADP + H+
Location: amyloplast
Catalysed by: soluble Starch Synthase (SSs), alpha-1,4-glucan glucosyltransferase (ADP-glucose donor) activity (EC 2.4.1.21)
Where:
  (1,4-alpha-glycosyl)n = (1->4)-alpha-D-glucan
  soluble Starch Synthase (SSs) = any of LOC111999491, gene-CFP56_15702, gene-CFP56_65982, gene-CFP56_19994, soluble Starch Synthase (SSIIIA/SSIII-2) (LOC111999491)
Followed by: step 6

Step 6: Amylopectin formation is catalyzed by the starch branching enzyme (SBE), starch de-branching (DBE) enzymes/Isoamylase (ISA), and pullulanase.
(1,4-alpha-glycosyl)n => amylopectin
Location: amyloplast
Catalysed by: SBE and DBE enzymes, 1,4-alpha-glucan branching enzyme activity (EC 2.4.1.18)
Where:
  SBE and DBE enzymes = any of gene-CFP56_35931, gene-CFP56_26784, SBE1 (gene-CFP56_20030), ISA2 (gene-CFP56_26168), LOC111992098

Step 7: Amylose biosynthesis by Granule-Bound Starch Synthase (GBSS)
ADP-alpha-D-glucose + (1,4-alpha-glycosyl)n => amylose + ADP + H+
Location: amyloplast
Catalysed by: granule-bound Starch Synthase (GBSS), alpha-1,4-glucan glucosyltransferase (ADP-glucose donor) activity (EC 2.4.1.21)
Where:
  granule-bound Starch Synthase (GBSS) = any of Homologues of granule-bound starch synthase 1 (GBSSI, or Waxy), Homologues of granule-bound starch synthase II (GBSSII)
  Homologues of granule-bound starch synthase 1 (GBSSI, or Waxy) = any of granule-bound starch synthase 1 (GBSSI, or Waxy) (gene-CFP56_08304), granule-bound starch synthase 1 (GBSSI, or Waxy) (LOC112008531)
  Homologues of granule-bound starch synthase II (GBSSII) = any of gene-CFP56_08304, LOC112008531

Step 8: ADP-glucose pyrophosphorylase (AGPase)
G1P + H+ + ATP => ADP-D-glucose + PPi
Location: cytosol
Catalysed by: AGPase-cytosolic, glucose-1-phosphate adenylyltransferase activity (EC 2.7.7.27)
Where:
  ADP-D-glucose = ADP alpha-D-glucoside
  AGPase-cytosolic = complex of 2 Homologues of AGPL2, 2 gene-CFP56_57272
  Homologues of AGPL2 = any of gene-CFP56_21413, gene-CFP56_51288

Step 9: Phosphoglucomutase (plastid stroma)
G6P => G1P
Location: amyloplast
Catalysed by: phosphoglucomutase, phosphoglucomutase activity (EC 5.4.2.2)
Follows, from another pathway: UTP--glucose-1-phosphate uridylyltransferase (in Galactose degradation II)

Participating genes (21): LOC111992098, LOC111999491, LOC112007588, LOC112008531, gene-CFP56_08304, gene-CFP56_15702, gene-CFP56_19994, gene-CFP56_20030, gene-CFP56_21413, gene-CFP56_26168, gene-CFP56_26784, gene-CFP56_35931, gene-CFP56_49752, gene-CFP56_51288, gene-CFP56_53044, gene-CFP56_57272, gene-CFP56_60521, gene-CFP56_60816, gene-CFP56_62295, gene-CFP56_65982, gene-CFP56_71492